A KEGG organism pathway
Organism: Microchaete diplosiphon (Prokaryotes > Bacteria > Cyanobacteriota > Microchaete)
Derived from the reference map by orthology, which does not show that the pathway is active here.
Only part of this genome's gene assignments is listed here.

Reactions
L-Kynurenine => 3-Hydroxy-L-kynurenine. L-Kynurenine + Oxygen + NADPH + H+ <=> 3-Hydroxy-L-kynurenine + NADP+ + H2O (R01960, EC 1.14.13.9). Catalysed by kynurenine 3-monooxygenase: NIES3275_41790.
5-Hydroxy-L-tryptophan => Serotonin. 5-Hydroxy-L-tryptophan <=> Serotonin + CO2 (R02701, EC 4.1.1.28). Catalysed by aromatic-L-amino-acid/L-tryptophan decarboxylase: NIES3275_52970.
L-Tryptophan => Tryptamine. L-Tryptophan <=> Tryptamine + CO2 (R00685, EC 4.1.1.105, 4.1.1.28). Catalysed by aromatic-L-amino-acid/L-tryptophan decarboxylase: NIES3275_52970.
3-Hydroxyanthranilate => Cinnavalininate. 2 3-Hydroxyanthranilate + 4 Oxygen <=> Cinnavalininate + 2 Superoxide + 2 Hydrogen peroxide + 2 H+ (R02670, EC 1.11.1.21). Catalysed by catalase-peroxidase: NIES3275_68080.
Indole-3-acetaldehyde => Indole-3-acetate. Indole-3-acetaldehyde + NAD+ + H2O <=> Indole-3-acetate + NADH + H+ (R02678, EC 1.2.1.3). Catalysed by aldehyde dehydrogenase (NAD+): NIES3275_29570.
(Indol-3-yl)acetamide => Indole-3-acetate. (Indol-3-yl)acetamide + H2O <=> Indole-3-acetate + Ammonia (R03096, EC 3.5.1.4). Catalysed by amidase: NIES3275_31280.
2-Oxoadipate => Glutaryl-CoA. 2-Oxoadipate + CoA + NAD+ <=> Glutaryl-CoA + CO2 + NADH + H+ (R01933, EC 1.2.1.-). Catalysed by dihydrolipoyl dehydrogenase: NIES3275_41250.
5-Hydroxykynurenine => 5-Hydroxykynurenamine. 5-Hydroxykynurenamine + CO2 <=> 5-Hydroxykynurenine (R04909, EC 4.1.1.28). Catalysed by aromatic-L-amino-acid/L-tryptophan decarboxylase: NIES3275_52970.
5-Hydroxyindoleacetaldehyde => 5-Hydroxyindoleacetate. 5-Hydroxyindoleacetaldehyde + NAD+ + H2O <=> 5-Hydroxyindoleacetate + H+ + NADH (R04903, EC 1.2.1.3). Catalysed by aldehyde dehydrogenase (NAD+): NIES3275_29570.

This pathway is Tryptophan metabolism - Microchaete diplosiphon.
KEGG pathway mdp00380
Class: Metabolism > Amino acid metabolism
